Pathway: Vancomycin resistance - Desulforapulum autotrophicum
KEGG pathway dat01502
Organism: Desulforapulum autotrophicum (Prokaryotes > Bacteria > Thermodesulfobacteriota > Desulforapulum)
The steps and any description are KEGG's general ones. This genome's genes are matched to them by orthology.
Class: Human Diseases > Drug resistance: antimicrobial

Vancomycin (VCM) is a glycopeptide antibiotic agent that inhibits the synthesis of peptidolgycan in the production of bacterial cell walls. It is active in most Gram-positive bacteria and acts by binding to the D-Ala-D-Ala C-terminus of pentapeptide, thus blocking the addition of subunits to the peptidoglycan backbone. The resistance to VCM was first described among enterococci in the late 1980s in Europe. Subsequently, vancomycin-resistant enteococci (VRE) have been observed in many countries. The genes encoding resistance are carried on plasmids that can tranfer themselves from cell to cell and on tranponsons that can jump from plamids to the chromosome. Up to now, at least six resistance operon types are characterized, namely VanA, VanB, VanC, VanD, VanE and VanG. The VanA and VanB operons are detected on plasmids or in the chromosome, whereas the rest are found in the chromosome. In addition, Streptomyces, which is non-pathogenic, non-glycopeptide-producing actinomycete, also shows high-level resistance to VCM. In Streptomyces, novel genes (vanK and vanJ) are characterized with no counterparts found in the resistance clusters of pathogenic bacteria. The expression of vancomycin resistance pathway is induced by the VanS-VanR two component system, and D-Ala-D-Lac or D-Ala-D-Ser dipsipeptides are formed in place of D-Ala-D-Ala dipeptide. Thus, VCM cannot bind to pentadepsipeptide[D-Lac] or pentadepsipeptide[D-Ser]. The D-Ala-D-Lac variation shows high levels of resistance to VCM, especially in VanA type, wheras the D-Ala-D-Ser variation shows low levels of resistance. The modified pepidoglycan can interact with cross-linking enzymes (PBPs), thus cell wall is successfully formed.

## Genes
- ddlA (HRM2_09290): DdlA [K01921; EC 6.3.2.4]
- ddlB1 (HRM2_13230): DdlB1 [K01921; EC 6.3.2.4]
- ddlB2 (HRM2_13240): DdlB2 [K01921; EC 6.3.2.4]
- alr (HRM2_04830): Alr [K01775; EC 5.1.1.1]
- murF (HRM2_12670): MurF [K01929; EC 6.3.2.10]
- mraY (HRM2_12680): MraY [K01000; EC 2.7.8.13]
- murG1 (HRM2_12710): MurG1 [K02563; EC 2.4.1.227]
